Organism: Sordaria macrospora k-hell. Proteins placed by automatic annotation (unreviewed entries).

Sub-pathway: isopentenyl diphosphate from (R)-mevalonate
Step 1 of 3: mevalonate kinase (EC 2.7.1.36). Genes: SMAC_03091 (F7VU92)
  (R)-mevalonate + ATP = (R)-5-phosphomevalonate + ADP + H(+) [RHEA:17065]
Step 2 of 3: phosphomevalonate kinase (EC 2.7.4.2). Genes: SMAC_03756 (F7VZV1)
  (R)-5-phosphomevalonate + ATP = (R)-5-diphosphomevalonate + ADP [RHEA:16341]
Step 3 of 3: diphosphomevalonate decarboxylase (EC 4.1.1.33). Genes: SMAC_03607 (F7VVN5)
  (R)-5-diphosphomevalonate + ATP = isopentenyl diphosphate + ADP + CO2 + phosphate [RHEA:23732]

Pathway: isopentenyl diphosphate biosynthesis via mevalonate pathway (isoprenoid biosynthesis) in Sordaria macrospora k-hell.
